Organism: Rattus norvegicus (translated from human by orthology)
Evidence: text mining, prediction, high-throughput screens or automatic expansion of pathway diagrams; not curated as such by hand

Text-mined or predicted regulation:
Transcription factors without a cited paper, each regulates transcription of [this gene product]: A0A8I5ZMQ8, Egr1, Ets1, Fos, Foxa1, Foxp1, Gata3, Hnf4a, Tfap2c [PAZAR, DoRothEA confidence D]; A6IYS9 [HOCOMOCO, ReMap, DoRothEA confidence C]; Esr2, Irf3, Zfx [ReMap, DoRothEA confidence D]

Target: Hexim2
Identifier: A6HJQ2